Glycogen biosynthesis in Aeromonas dhakensis

Class: Glycan biosynthesis. Proteins placed by automatic annotation (unreviewed entries).

Member: glucose-1-phosphate adenylyltransferase (EC 2.7.7.27). Genes: glgC (HMPREF1171_02998, K1J6B6), glgC (HMPREF1171_01596, K1JKC0), glgC (HMPREF1171_01894, K1K915)
  alpha-D-glucose 1-phosphate + ATP + H(+) = ADP-alpha-D-glucose + diphosphate [RHEA:12120]
Member: starch synthase (EC 2.4.1.21). Genes: glgA (HMPREF1171_02999, K1J9R1)
  [(1->4)-alpha-D-glucosyl](n) + ADP-alpha-D-glucose = [(1->4)-alpha-D-glucosyl](n+1) + ADP + H(+) [RHEA:18189]
Other members. Genes: glgB (HMPREF1171_02825, K1JKU8)
